Pentose phosphate pathway in Desulfovibrio ferrophilus

Class: Carbohydrate degradation. Proteins placed by automatic annotation (unreviewed entries).

Sub-pathway: D-glyceraldehyde 3-phosphate and beta-D-fructose 6-phosphate from D-ribose 5-phosphate and D-xylulose 5-phosphate (non-oxidative stage)
Step 2 of 3: transaldolase (EC 2.2.1.2). Genes: tal (DFE_0963, A0A2Z6AWR1)
  D-sedoheptulose 7-phosphate + D-glyceraldehyde 3-phosphate = D-erythrose 4-phosphate + beta-D-fructose 6-phosphate [RHEA:17053]

Sub-pathway: D-ribulose 5-phosphate from D-glucose 6-phosphate (oxidative stage)
Step 1 of 3: glucose-6-phosphate dehydrogenase (NADP(+)) (EC 1.1.1.49); glucose-6-phosphate dehydrogenase [NAD(P)(+)] (EC 1.1.1.363). Genes: zwf (DFE_2915, A0A2Z6B2D4)
  D-glucose 6-phosphate + NADP(+) = 6-phospho-D-glucono-1,5-lactone + NADPH + H(+) [RHEA:15841]
Step 2 of 3: 6-phosphogluconolactonase (EC 3.1.1.31). Genes: pgl (DFE_1130, A0A2Z6AXI1)
  6-phospho-D-glucono-1,5-lactone + H2O = 6-phospho-D-gluconate + H(+) [RHEA:12556]

Not placed at a step:
Other members. Genes: DFE_2916 (A0A2Z6B2B2)
